Vesicle trafficking > post-Golgi trafficking > vesicle tethering > RAB-GTPase activities
Prasinoderma coloniale, MapMan bin assignment (PLAZA 5.0)

Identifier: 22.3.4.1
Parent bin: Vesicle trafficking > post-Golgi trafficking > vesicle tethering
Child terms with annotated genes: Vesicle trafficking > post-Golgi trafficking > vesicle tethering > RAB-GTPase activities > A-class RAB GTPase (1); Vesicle trafficking > post-Golgi trafficking > vesicle tethering > RAB-GTPase activities > B-class RAB GTPase (1); Vesicle trafficking > post-Golgi trafficking > vesicle tethering > RAB-GTPase activities > C-class RAB GTPase (1); Vesicle trafficking > post-Golgi trafficking > vesicle tethering > RAB-GTPase activities > D-class RAB GTPase (1); Vesicle trafficking > post-Golgi trafficking > vesicle tethering > RAB-GTPase activities > E-class RAB GTPase (1); Vesicle trafficking > post-Golgi trafficking > vesicle tethering > RAB-GTPase activities > F-class RAB GTPase (2); Vesicle trafficking > post-Golgi trafficking > vesicle tethering > RAB-GTPase activities > G-class RAB GTPase (1); Vesicle trafficking > post-Golgi trafficking > vesicle tethering > RAB-GTPase activities > H-class RAB GTPase (1)

Vesicle trafficking > post-Golgi trafficking > vesicle tethering > RAB-GTPase activities > A-class RAB GTPase (1):
- PRCOL_00006122

Vesicle trafficking > post-Golgi trafficking > vesicle tethering > RAB-GTPase activities > B-class RAB GTPase (1):
- PRCOL_00002020

Vesicle trafficking > post-Golgi trafficking > vesicle tethering > RAB-GTPase activities > C-class RAB GTPase (1):
- PRCOL_00005062

Vesicle trafficking > post-Golgi trafficking > vesicle tethering > RAB-GTPase activities > D-class RAB GTPase (1):
PRCOL_00006036

Vesicle trafficking > post-Golgi trafficking > vesicle tethering > RAB-GTPase activities > E-class RAB GTPase (1):
PRCOL_00002227

Vesicle trafficking > post-Golgi trafficking > vesicle tethering > RAB-GTPase activities > F-class RAB GTPase (2):
PRCOL_00006070 PRCOL_00004525

Vesicle trafficking > post-Golgi trafficking > vesicle tethering > RAB-GTPase activities > G-class RAB GTPase (1):
- PRCOL_00002516

Vesicle trafficking > post-Golgi trafficking > vesicle tethering > RAB-GTPase activities > H-class RAB GTPase (1):
PRCOL_00003658
